A KEGG organism pathway
Organism: Streptomyces nigra (Prokaryotes > Bacteria > Actinomycetota > Streptomyces)
Projected from a reference pathway through KEGG orthologs, so not all of it need apply to this organism.
Only part of this genome's gene assignments is listed here.

Reaction sequence 1:
1. Pyruvate + Thiamin diphosphate => 2-(alpha-Hydroxyethyl)thiamine diphosphate. Pyruvate + Thiamin diphosphate <=> 2-(alpha-Hydroxyethyl)thiamine diphosphate + CO2 (R00014, EC 1.2.4.1). Catalysed by pyruvate dehydrogenase E1 component: aceE (DC008_09305), aceE (DC008_10130).
2. 2-(alpha-Hydroxyethyl)thiamine diphosphate + Enzyme N6-(lipoyl)lysine <=> [Dihydrolipoyllysine-residue acetyltransferase] S-acetyldihydrolipoyllysine + Thiamin diphosphate (R03270, EC 1.2.4.1). Catalysed by pyruvate dehydrogenase E1 component: aceE.
3. [Dihydrolipoyllysine-residue acetyltransferase] S-acetyldihydrolipoyllysine => Acetyl-CoA + Enzyme N6-(dihydrolipoyl)lysine. Acetyl-CoA + Enzyme N6-(dihydrolipoyl)lysine <=> CoA + [Dihydrolipoyllysine-residue acetyltransferase] S-acetyldihydrolipoyllysine (R02569, EC 2.3.1.12). Catalysed by pyruvate dehydrogenase E2 component (dihydrolipoyllysine-residue acetyltransferase): sucB (DC008_09295).
* Alternative to steps 1-3: Pyruvate => Acetyl-CoA. Pyruvate + CoA + NAD+ <=> Acetyl-CoA + CO2 + NADH + H+ (R00209, EC 1.2.1.104). Catalysed by pyruvate dehydrogenase E1 component: aceE; dihydrolipoyl dehydrogenase: lpdA (DC008_03425), lpdA (DC008_09290); pyruvate dehydrogenase E2 component (dihydrolipoyllysine-residue acetyltransferase): sucB.
4. Enzyme N6-(dihydrolipoyl)lysine <=> Enzyme N6-(lipoyl)lysine. Enzyme N6-(dihydrolipoyl)lysine + NAD+ <=> Enzyme N6-(lipoyl)lysine + NADH + H+ (R07618, EC 1.8.1.4). Catalysed by dihydrolipoyl dehydrogenase: lpdA.

Reaction sequence 2:
1. Octanoyl-[acp] => [Lipoyl-carrier protein E2]-N6-octanoyl-L-lysine. Octanoyl-[acp] + Lipoyl-carrier protein E2 <=> [Lipoyl-carrier protein E2]-N6-octanoyl-L-lysine + Acyl-carrier protein (R12427, EC 2.3.1.181). Catalysed by lipoyl(octanoyl) transferase: DC008_09350.
2. [Lipoyl-carrier protein E2]-N6-octanoyl-L-lysine => Enzyme N6-(dihydrolipoyl)lysine. [Lipoyl-carrier protein E2]-N6-octanoyl-L-lysine + [Fe-S] cluster scaffold protein carrying a [4Fe-4S]2+ cluster + 2 S-Adenosyl-L-methionine + 2 Reduced [2Fe-2S] ferredoxin + 8 H+ <=> Enzyme N6-(dihydrolipoyl)lysine + [Fe-S] cluster scaffold protein + 2 Hydrogen sulfide + 4 Fe2+ + 2 L-Methionine + 2 5'-Deoxyadenosine + 2 Oxidized [2Fe-2S] ferredoxin (R12423, EC 2.8.1.8). Catalysed by lipoyl synthase: lipA (DC008_09355).
3. From the substrate of step 1: Octanoyl-[acp] => [Glycine cleavage system H]-N6-octanoyl-L-lysine. Octanoyl-[acp] + Glycine cleavage system H <=> [Glycine cleavage system H]-N6-octanoyl-L-lysine + Acyl-carrier protein (R12428, EC 2.3.1.181). Catalysed by lipoyl(octanoyl) transferase: DC008_09350.
4. [Glycine cleavage system H]-N6-octanoyl-L-lysine => Dihydrolipoylprotein. [Glycine cleavage system H]-N6-octanoyl-L-lysine + [Fe-S] cluster scaffold protein carrying a [4Fe-4S]2+ cluster + 2 S-Adenosyl-L-methionine + 2 Reduced [2Fe-2S] ferredoxin + 8 H+ <=> Dihydrolipoylprotein + [Fe-S] cluster scaffold protein + 2 Hydrogen sulfide + 4 Fe2+ + 2 L-Methionine + 2 5'-Deoxyadenosine + 2 Oxidized [2Fe-2S] ferredoxin (R12424, EC 2.8.1.8). Catalysed by lipoyl synthase: lipA.

Reaction sequence 3:
1. Glycine + Lipoylprotein <=> [Protein]-S8-aminomethyldihydrolipoyllysine + CO2 (R03425, EC 1.4.4.2). Catalysed by glycine cleavage system P protein (glycine dehydrogenase): DC008_04910.
2. [Protein]-S8-aminomethyldihydrolipoyllysine + Tetrahydrofolate <=> Dihydrolipoylprotein + 5,10-Methylenetetrahydrofolate + Ammonia (R04125, EC 2.1.2.10). Catalysed by glycine cleavage system T protein (aminomethyltransferase): gcvT (DC008_24520).
3. Dihydrolipoylprotein <=> Lipoylprotein. Dihydrolipoylprotein + NAD+ <=> Lipoylprotein + NADH + H+ (R03815, EC 1.8.1.4). Catalysed by dihydrolipoyl dehydrogenase: lpdA.
4. From the substrate of step 2: Glycine + Tetrahydrofolate => Ammonia + 5,10-Methylenetetrahydrofolate. Glycine + Tetrahydrofolate + NAD+ <=> 5,10-Methylenetetrahydrofolate + Ammonia + CO2 + NADH + H+ (R01221, EC 1.4.1.27). Catalysed by glycine cleavage system P protein (glycine dehydrogenase): DC008_04910; dihydrolipoyl dehydrogenase: lpdA; glycine cleavage system T protein (aminomethyltransferase): gcvT; glycine cleavage system H protein: gcvH (DC008_24515).

Further reactions:
* Links Enzyme N6-(dihydrolipoyl)lysine + 2-Methylpropanoyl-CoA and [Dihydrolipoyllysine-residue (2-methylpropanoyl)transferase] S-(2-methylpropanoyl)dihydrolipoyllysine. 2-Methylpropanoyl-CoA + Enzyme N6-(dihydrolipoyl)lysine <=> CoA + [Dihydrolipoyllysine-residue (2-methylpropanoyl)transferase] S-(2-methylpropanoyl)dihydrolipoyllysine (R02662, EC 2.3.1.168). Catalysed by 2-oxoisovalerate dehydrogenase E2 component (dihydrolipoyl transacylase): DC008_17820, DC008_17885.
* Links Enzyme N6-(dihydrolipoyl)lysine + (S)-2-Methylbutanoyl-CoA and [Dihydrolipoyllysine-residue (2-methylpropanoyl)transferase] S-(2-methylbutanoyl)dihydrolipoyllysine. (S)-2-Methylbutanoyl-CoA + Enzyme N6-(dihydrolipoyl)lysine <=> CoA + [Dihydrolipoyllysine-residue (2-methylpropanoyl)transferase] S-(2-methylbutanoyl)dihydrolipoyllysine (R03174, EC 2.3.1.168). Catalysed by 2-oxoisovalerate dehydrogenase E2 component (dihydrolipoyl transacylase): DC008_17820, DC008_17885.
* Links Enzyme N6-(dihydrolipoyl)lysine + 3-Methylbutanoyl-CoA and [Dihydrolipoyllysine-residue (2-methylpropanoyl)transferase] S-(3-methylbutanoyl)dihydrolipoyllysine. 3-Methylbutanoyl-CoA + Enzyme N6-(dihydrolipoyl)lysine <=> CoA + [Dihydrolipoyllysine-residue (2-methylpropanoyl)transferase] S-(3-methylbutanoyl)dihydrolipoyllysine (R04097, EC 2.3.1.168). Catalysed by 2-oxoisovalerate dehydrogenase E2 component (dihydrolipoyl transacylase): DC008_17820, DC008_17885.
* 2-Oxoglutarate + Thiamin diphosphate => 3-Carboxy-1-hydroxypropyl-ThPP. 2-Oxoglutarate + Thiamin diphosphate <=> 3-Carboxy-1-hydroxypropyl-ThPP + CO2 (R00621, EC 1.2.4.2). Catalysed by multifunctional 2-oxoglutarate metabolism enzyme: kgd (DC008_23470).
* 3-Carboxy-1-hydroxypropyl-ThPP + Enzyme N6-(lipoyl)lysine <=> [Dihydrolipoyllysine-residue succinyltransferase] S-succinyldihydrolipoyllysine + Thiamin diphosphate (R03316, EC 1.2.4.2). Catalysed by multifunctional 2-oxoglutarate metabolism enzyme: kgd.
* Links Thiamin diphosphate + 3-Methyl-2-oxobutanoic acid and 2-Methyl-1-hydroxypropyl-ThPP. 3-Methyl-2-oxobutanoic acid + Thiamin diphosphate <=> 2-Methyl-1-hydroxypropyl-ThPP + CO2 (R07599, EC 1.2.4.4). Catalysed by 2-oxoisovalerate dehydrogenase E1 component subunit alpha: pdhA (DC008_17810), pdhA (DC008_17875); 2-oxoisovalerate dehydrogenase E1 component subunit beta: DC008_17815, DC008_17880.
* Links 2-Methyl-1-hydroxypropyl-ThPP + Enzyme N6-(lipoyl)lysine and Thiamin diphosphate + [Dihydrolipoyllysine-residue (2-methylpropanoyl)transferase] S-(2-methylpropanoyl)dihydrolipoyllysine. 2-Methyl-1-hydroxypropyl-ThPP + Enzyme N6-(lipoyl)lysine <=> [Dihydrolipoyllysine-residue (2-methylpropanoyl)transferase] S-(2-methylpropanoyl)dihydrolipoyllysine + Thiamin diphosphate (R07600, EC 1.2.4.4). Catalysed by 2-oxoisovalerate dehydrogenase E1 component subunit alpha: pdhA; 2-oxoisovalerate dehydrogenase E1 component subunit beta: DC008_17815, DC008_17880.
* Links Thiamin diphosphate + 4-Methyl-2-oxopentanoate and 3-Methyl-1-hydroxybutyl-ThPP. 4-Methyl-2-oxopentanoate + Thiamin diphosphate <=> 3-Methyl-1-hydroxybutyl-ThPP + CO2 (R07601, EC 1.2.4.4). Catalysed by 2-oxoisovalerate dehydrogenase E1 component subunit alpha: pdhA; 2-oxoisovalerate dehydrogenase E1 component subunit beta: DC008_17815, DC008_17880.
* Links 3-Methyl-1-hydroxybutyl-ThPP + Enzyme N6-(lipoyl)lysine and Thiamin diphosphate + [Dihydrolipoyllysine-residue (2-methylpropanoyl)transferase] S-(3-methylbutanoyl)dihydrolipoyllysine. 3-Methyl-1-hydroxybutyl-ThPP + Enzyme N6-(lipoyl)lysine <=> [Dihydrolipoyllysine-residue (2-methylpropanoyl)transferase] S-(3-methylbutanoyl)dihydrolipoyllysine + Thiamin diphosphate (R07602, EC 1.2.4.4). Catalysed by 2-oxoisovalerate dehydrogenase E1 component subunit alpha: pdhA; 2-oxoisovalerate dehydrogenase E1 component subunit beta: DC008_17815, DC008_17880.
* Links Thiamin diphosphate + (S)-3-Methyl-2-oxopentanoic acid and 2-Methyl-1-hydroxybutyl-ThPP. (S)-3-Methyl-2-oxopentanoic acid + Thiamin diphosphate <=> 2-Methyl-1-hydroxybutyl-ThPP + CO2 (R07603, EC 1.2.4.4). Catalysed by 2-oxoisovalerate dehydrogenase E1 component subunit alpha: pdhA; 2-oxoisovalerate dehydrogenase E1 component subunit beta: DC008_17815, DC008_17880.
* Links 2-Methyl-1-hydroxybutyl-ThPP + Enzyme N6-(lipoyl)lysine and Thiamin diphosphate + [Dihydrolipoyllysine-residue (2-methylpropanoyl)transferase] S-(2-methylbutanoyl)dihydrolipoyllysine. 2-Methyl-1-hydroxybutyl-ThPP + Enzyme N6-(lipoyl)lysine <=> [Dihydrolipoyllysine-residue (2-methylpropanoyl)transferase] S-(2-methylbutanoyl)dihydrolipoyllysine + Thiamin diphosphate (R07604, EC 1.2.4.4). Catalysed by 2-oxoisovalerate dehydrogenase E1 component subunit alpha: pdhA; 2-oxoisovalerate dehydrogenase E1 component subunit beta: DC008_17815, DC008_17880.
* [Dihydrolipoyllysine-residue succinyltransferase] S-succinyldihydrolipoyllysine => Succinyl-CoA + Enzyme N6-(dihydrolipoyl)lysine. Succinyl-CoA + Enzyme N6-(dihydrolipoyl)lysine <=> CoA + [Dihydrolipoyllysine-residue succinyltransferase] S-succinyldihydrolipoyllysine (R02570, EC 2.3.1.61). Catalysed by multifunctional 2-oxoglutarate metabolism enzyme: kgd.
* (R)-Lipoate => Lipoyl-AMP. ATP + (R)-Lipoate <=> Diphosphate + Lipoyl-AMP (R07770, EC 6.3.1.20). Catalysed by lipoate---protein ligase: DC008_01565.
* Octanoic acid => [Lipoyl-carrier protein E2]-N6-octanoyl-L-lysine. ATP + Octanoic acid + Lipoyl-carrier protein E2 <=> [Lipoyl-carrier protein E2]-N6-octanoyl-L-lysine + AMP + Diphosphate (R12429, EC 6.3.1.20). Catalysed by lipoate---protein ligase: DC008_01565.
* (R)-Lipoate => Lipoylprotein. ATP + (R)-Lipoate + Glycine cleavage system H <=> Lipoylprotein + AMP + Diphosphate (R12433, EC 6.3.1.20). Catalysed by lipoate---protein ligase: DC008_01565.
* Dihydrolipoate => Dihydrolipoyl-AMP. ATP + Dihydrolipoate <=> Dihydrolipoyl-AMP + Diphosphate (R12434). Catalysed by lipoate---protein ligase: DC008_01565.
* (R)-Lipoate => Enzyme N6-(lipoyl)lysine. ATP + (R)-Lipoate + Lipoyl-carrier protein E2 <=> Enzyme N6-(lipoyl)lysine + AMP + Diphosphate (R12449, EC 6.3.1.20). Catalysed by lipoate---protein ligase: DC008_01565.

The pathway described above: Lipoic acid metabolism - Streptomyces nigra
KEGG pathway snz00785
Class: Metabolism > Metabolism of cofactors and vitamins

Modules complete in this genome:
* Glycine cleavage system (M00621)
* Pyruvate oxidation, pyruvate => acetyl-CoA (M00307)
* Lipoic acid biosynthesis, plants and bacteria, octanoyl-ACP => dihydrolipoyl-E2/H (M00881)
